Organism: Homo sapiens
Category: Metabolic

Summary:
4-Hydroxydecanoylcarnitine is an acylcarnitine. The general role of acylcarnitines is to transport acyl-groups, organic acids and fatty acids, from the cytoplasm into the mitochondria so that they can be broken down to produce energy. As part of this process, 4-hydroxydecanoic acid is first transported into the cell via the long-chain fatty acid transport protein 1 (FATP1). Once inside the cell it undergoes a reaction to form an acyl-CoA derivative called 4-hydroxydecanoyl-CoA. This reaction is facilitated by the long-chain fatty-acid CoA ligase 1 protein, which adds a CoA moiety to appropriate acyl groups. Many acyl-CoA groups will then further react with other zwitterionic compounds such as carnitine (to form acylcarnitines) and amino acids (to form acyl amides). The carnitine needed to form acylcarnitines inside the cell is transported into the cell by the organic cation/carnitine transporter 2. In forming an acylcarnitine derivative, 4-hydroxydecanoyl-CoA reacts with L-carnitine to form 4-hydroxydecanoylcarnitine. This reaction is catalyzed by carnitine O-palmitoyltransferase. This enzyme resides in the mitochondrial outer membrane. While this reaction takes place, the 4-hydroxydecanoylcarnitine is moved into the mitochondrial intermembrane space. Following the reaction, the newly synthesized acylcarnitine is transported into the mitochondrial matrix by a mitochondrial carnitine/acylcarnitine carrier protein found in the mitochondrial inner membrane. Once in the matrix, 4-hydroxydecanoylcarnitine can react with the carnitine O-palmitoyltransferase 2 enzyme found in the mitochondrial inner membrane to once again form 4-hydroxydecanoyl-CoA and L-carnitine. 4-Hydroxydecanoyl-CoA then enters into the mitochondrial beta-oxidation pathway to form aceytl-CoA. Acetyl-CoA can go on to enter the TCA cycle, or it can react with L-carnitine to form L-acetylcarnitine in a reaction catalyzed by Carnitine O-acetyltransferase. This reaction can occur in both directions, and L-acetylcarnitine and CoA can react to form acetyl-CoA and L-carnitine in certain circumstances. Finally, acetyl-CoA in the cytosol can be catalyzed by acetyl-CoA carboxylase 1 to form malonyl-CoA, which inhibits the action of carnitine O-palmitoyltransferase 1, thereby preventing 4-hydroxydecanoylcarnitine from forming and thereby preventing it from being transported into the mitochondria.

Reactions among these elements:
1. Malonyl-CoA => Acetyl-CoA + Carbon dioxide; catalyst: Malonyl-CoA decarboxylase, mitochondrial (MLYCD)
2. Acetyl-CoA + L-Carnitine <=> L-Acetylcarnitine + Coenzyme A; catalyst: Carnitine O-acetyltransferase (CRAT)
3. L-Acetylcarnitine + L-Carnitine => Acetyl-CoA + Coenzyme A; catalyst: Carnitine O-acetyltransferase (CRAT)
4. Acetyl-CoA => Malonyl-CoA; catalyst: Acetyl-CoA carboxylase 1 (ACACA)

Proteins:
Carnitine O-palmitoyltransferase 1, liver isoform (CPT1A, P50416); Long-chain fatty acid transport protein 1 (SLC27A1, Q6PCB7); Mitochondrial carnitine/acylcarnitine carrier protein (SLC25A20, O43772); Long-chain-fatty-acid--CoA ligase 1 (ACSL1, P33121); Acetyl-CoA carboxylase 1 (ACACA, Q13085); Malonyl-CoA decarboxylase, mitochondrial (MLYCD, O95822); Carnitine O-palmitoyltransferase 2, mitochondrial (CPT2, P23786); Carnitine O-acetyltransferase (CRAT, P43155); Transporter

Genes in the diagram:
SLC22A5

Compounds and other labels in the diagram:
Acetyl-CoA; Adenosine monophosphate; Adenosine triphosphate; Biotin; Carbon dioxide; Coenzyme A; Fatty Acids; L-Acetylcarnitine; L-Carnitine; Magnesium; Malonyl-CoA; Manganese; Pyrophosphate

References:
PMID 1607358, PMID 8584017, PMID 14702039, PMID 12189492, PMID 7892212

Pathway: Acylcarnitine 4-Hydroxydecanoylcarnitine (SMP0123855, PW125311)